Cell division > DNA replication > preinitiation > origin recognition complex > component ORC3
Marchantia polymorpha, MapMan bin assignment (MapMan store resource 538)

Identifier: 13.1.1.1.3
Parent bin: Cell division > DNA replication > preinitiation > origin recognition complex

Genes assigned to this bin (1):
- mapoly0140s0032
